Alpha-ribazole biosynthesis in Martinezella multihospitum

Class: Nucleoside biosynthesis. Proteins placed by automatic annotation (unreviewed entries).

Sub-pathway: alpha-ribazole from 5,6-dimethylbenzimidazole
Step 1 of 2: nicotinate-nucleotide--dimethylbenzimidazole phosphoribosyltransferase (EC 2.4.2.21). Genes: cobT (GA0061103_6232, A0A1C3WTG5)
  5,6-dimethylbenzimidazole + nicotinate beta-D-ribonucleotide = alpha-ribazole 5'-phosphate + nicotinate + H(+) [RHEA:11196]
